A KEGG organism pathway
Organism: Psychrobacter sp. DAB_AL43B (Prokaryotes > Bacteria > other Gammaproteobacteria > Psychrobacter)
The steps and any description are KEGG's general ones. This genome's genes are matched to them by orthology.

Reaction sequence 1 (genes listed for only part of it)
1. D-Glucose 1-phosphate => dTDP-glucose. dTTP + D-Glucose 1-phosphate <=> Diphosphate + dTDP-glucose (R02328, EC 2.7.7.24). Catalysed by glucose-1-phosphate thymidylyltransferase: rfbA (DABAL43B_1653).
2. dTDP-glucose => dTDP-4-oxo-6-deoxy-D-glucose. dTDP-glucose <=> dTDP-4-oxo-6-deoxy-D-glucose + H2O (R06513, EC 4.2.1.46). Catalysed by dTDP-glucose 4,6-dehydratase: rfbB (DABAL43B_1654).
3. dTDP-4-oxo-6-deoxy-D-glucose => dTDP-4-dehydro-beta-L-rhamnose. Reaction R06514. No gene is listed for this step.
4. dTDP-4-dehydro-beta-L-rhamnose => dTDP-L-rhamnose. Reaction R02777. No gene is listed for this step.

Compounds on the reference map, across all species
D-Glucose 1-phosphate; dTDP-4-dehydro-beta-L-rhamnose; dTDP-glucose; dTDP-6-deoxy-beta-L-talose; dTDP-L-rhamnose; dTDP-4-amino-4,6-dideoxy-D-glucose; dTDP-D-glucuronate; dTDP-3,4-dioxo-2,6-dideoxy-D-glucose; dTDP-D-fucose; dTDP-4-dimethylamino-4,6-dideoxy-5-C-methyl-D-allose; dTDP-4-oxo-5-C-methyl-L-rhamnose; dTDP-4-amino-4,6-dideoxy-5-C-methyl-D-allose; dTDP-4-oxo-6-deoxy-D-glucose; dTDP-3-oxo-6-deoxy-D-glucose; dTDP-3-oxo-4,6-dideoxy-D-glucose; dTDP-3-amino-3,4,6-trideoxy-D-glucose; dTDP-D-desosamine; dTDP-6-deoxy-D-allose; dTDP-3-methyl-4-oxo-2,6-dideoxy-L-allose; dTDP-L-mycarose; Maltol; dTDP-L-megosamine; dTDP-L-olivose; dTDP-L-oleandrose; dTDP-4-oxo-2,6-dideoxy-D-glucose; dTDP-3-amino-3,6-dideoxy-D-glucose; dTDP-4-oxo-6-deoxy-D-allose; dTDP-4-oxo-2,6-dideoxy-L-mannose; dTDP-4-oxo-2,6-dideoxy-D-allose; dTDP-D-mycaminose; dTDP-3-amino-2,3,6-trideoxy-4-keto-D-glucose; dTDP-5-dimethyl-L-lyxose; dTDP-3-oxo-2,6-dideoxy-D-glucose; dTDP-2,6-dideoxy-D-kanosamine; dTDP-D-angolosamine; dTDP-4-oxo-2,3,6-trideoxy-D-glucose; dTDP-4-amino-2,3,4,6-tetradeoxy-D-glucose; dTDP-D-forosamine; dTDP-3-methyl-4-oxo-2,6-dideoxy-D-glucose; dTDP-3-amino-3,6-dideoxy-alpha-D-galactopyranose; dTDP-3-dimethylamino-3,6-dideoxy-alpha-D-galactopyranose; dTDP-3-dehydro-6-deoxy-alpha-D-galactopyranose; dTDP-3-acetamido-3,6-dideoxy-alpha-D-galactopyranose; dTDP-alpha-D-fucofuranose; dTDP-3-O-methyl-4-oxo-2,6-dideoxy-L-mannose; dTDP-3-N,N-dimethylamino-2,3,6-trideoxy-4-keto-D-glucose; dTDP-3-N,N-dimethylamino-4-oxo-2,3,6-trideoxy-L-allose; dTDP-4-hydroxyamino-4,6-dideoxy-alpha-D-glucose; dTDP-4-deoxy-4-thio-alpha-D-digitoxose; dTDP-3-O-methyl-beta-L-rhamnose; dTDP-4-oxo-alpha-D-xylose; dTDP-4-oxo-2-deoxy-alpha-D-pentos-2-ene; dTDP-4-oxo-2-deoxy-beta-L-xylose; dTDP-4-amino-2,4-dideoxy-beta-L-xylose; dTDP-4-methylamino-2,4-dideoxy-beta-L-xylose; dTDP-4-ethylamino-3-O-methyl-2,4-dideoxy-L-threo-pentopyranose; dTDP-3-methyl-4-oxo-alpha-D-ribopyranose; dTDP-madurosamine

The pathway described above: Polyketide sugar unit biosynthesis - Psychrobacter sp. DAB_AL43B
KEGG pathway psyc00523
Class: Metabolism > Metabolism of terpenoids and polyketides

Related pathways
  Novobiocin biosynthesis; Amino sugar and nucleotide sugar metabolism; Streptomycin biosynthesis
